Folate Metabolism in Erwinia teleogrylli SCU B244
Subsystem of EMBL GEMs Erwinia teleogrylli SCU B244, a genome-scale metabolic model of Erwinia teleogrylli SCU B244. It holds 10 reactions and 12 genes.
The model file names no subsystems; reactions are grouped by the subsystem or pathway that their identifiers have in BiGG, VMH, KEGG or MetaCyc, so a group may be only a fragment of its pathway.

1. Alkaline phosphatase  Dihydroneopterin, EC 3.1.3.1
   2-Amino-4-hydroxy-6-(erythro-1,2,3-trihydroxypropyl)dihydropteridine triphosphate + 3 H2O → Dihydroneopterin + 2 H+ + 3 Phosphate  (cytosol)
   Genes: WP_058910535.1

2. Glycolaldehyde dehydrogenase, EC 1.2.1.21
   Glycolaldehyde + H2O + NAD+ → Glycolate + 2 H+ + NADH  (cytosol)
   Genes: WP_058910710.1 or WP_058910762.1

3. Aminomethyltransferase, EC 2.1.2.10
   5-Formyltetrahydrofolate + H+ → H2O + 5,10-Methenyltetrahydrofolate  (cytosol)
   Genes: WP_058911966.1

4. Methenyltetrahydrofolate cyclohydrolase, EC 3.5.4.9
   H2O + 5,10-Methenyltetrahydrofolate ⇌ 10-Formyltetrahydrofolate + H+  (cytosol)
   Genes: WP_058911620.1

5. Formyltetrahydrofolate deformylase, EC 3.5.1.10
   10-Formyltetrahydrofolate + H2O → Formate + H+ + 5,6,7,8-Tetrahydrofolate  (cytosol)
   Genes: WP_058913013.1

6. Glycine Cleavage System, EC 2.1.2.10
   Glycine + NAD+ + 5,6,7,8-Tetrahydrofolate → CO2 + 5,10-Methylenetetrahydrofolate + NADH + Ammonium  (cytosol)
   Genes: WP_058911971.1 and WP_058911972.1 and WP_058911973.1 and WP_058912379.1

7. Methylenetetrahydrofolate dehydrogenase (NADP), EC 1.5.1.5
   5,10-Methylenetetrahydrofolate + NADP+ ⇌ 5,10-Methenyltetrahydrofolate + NADPH  (cytosol)
   Genes: WP_058911620.1

8. Tetrahydrofolate aminomethyltransferase, EC 2.1.2.10
   H2O + 5,10-Methenyltetrahydrofolate → 5-Formyltetrahydrofolate + H+  (cytosol)
   Genes: WP_058913216.1

9. 5,10-methylenetetrahydrofolate reductase (NADH), EC 1.5.1.20
   2 H+ + 5,10-Methylenetetrahydrofolate + NADH → 5-Methyltetrahydrofolate + NAD+  (cytosol)
   Genes: WP_058913660.1

10. 5,10-methylenetetrahydrofolate reductase (NADH), EC 1.5.1.20
   H+ + 5,10-Methylenetetrahydrofolate + NADH → 5-Methyltetrahydrofolate + NAD+  (cytosol)
   Genes: WP_058913660.1

Genes: WP_058910535.1, WP_058911966.1, WP_058913013.1, WP_058910710.1, WP_058910762.1, WP_058911971.1, WP_058911972.1, WP_058911973.1, WP_058912379.1, WP_058911620.1, WP_058913660.1, WP_058913216.1